# Cell cycle organisation > mitosis and meiosis > chromatin condensation > condensin I complex

Organism: Chlamydomonas reinhardtii
Source: MapMan bin assignment (PLAZA 5.0)

Cell cycle organisation > mitosis and meiosis > chromatin condensation > condensin I complex > component CAP-D2A (1):
- CHLRE_10g432500v5 (uncharacterized protein)

Cell cycle organisation > mitosis and meiosis > chromatin condensation > condensin I complex > component CAP-G (1):
CHLRE_08g362500v5

Cell cycle organisation > mitosis and meiosis > chromatin condensation > condensin I complex > component CAP-H (1):
CHLRE_13g589300v5

Identifier: 13.3.1.2
Parent bin: Cell cycle organisation > mitosis and meiosis > chromatin condensation
Child terms with annotated genes: Cell cycle organisation > mitosis and meiosis > chromatin condensation > condensin I complex > component CAP-D2A (1); Cell cycle organisation > mitosis and meiosis > chromatin condensation > condensin I complex > component CAP-G (1); Cell cycle organisation > mitosis and meiosis > chromatin condensation > condensin I complex > component CAP-H (1)
